MapMan bin: Nucleotide metabolism > pyrimidines > phosphotransfers > uridylate kinase
Species: Elaeis guineensis
Database: MapMan bin assignment (PLAZA 5.0)
Identifier: 6.2.3.1
Parent bin: Nucleotide metabolism > pyrimidines > phosphotransfers

Genes assigned to this bin (6):
p5.00_sc00013_p0125, p5.00_sc00013_p0126, p5.00_sc00100_p0044, p5.00_sc00100_p0045, p5.00_sc00122_p0007, p5.00_sc00508_p0009
